Organism: Rattus norvegicus (translated from human by orthology)
Evidence: text mining, prediction, high-throughput screens or automatic expansion of pathway diagrams; not curated as such by hand

Text-mined or predicted regulation:
1. Transcription factors without a cited paper, each regulates transcription of [this gene product]: A0A8I5ZMQ8 [ENCODE-distal, PAZAR, DoRothEA confidence D]; A6IHU9, Egr1, Foxa1, Gata2, Gata3, Hnf4a, Prdm14, Tfap2c [PAZAR, DoRothEA confidence D]; Ep300, Rad21, Tbp [ENCODE-distal]; Esr1 [ENCODE-proximal, PAZAR, DoRothEA confidence D]; Mitf [ARACNe-GTEx, PAZAR, DoRothEA confidence D]

Target: Cap2
Identifier: P52481
Protein name: Adenylyl cyclase-associated protein 2